Target: Krtap4-26
Organism: Mus musculus (translated from human by orthology)
Evidence: text mining, prediction, high-throughput screens or automatic expansion of pathway diagrams; not curated as such by hand
Identifier: A2A4L9

Text-mined or predicted regulation:
1. Hif1a (Hypoxia-inducible factor 1-alpha) regulates transcription of Krtap4-26 [HTRIdb, PAZAR, DoRothEA confidence D; PMID 19828020]
2. Transcription factors without a cited paper, each regulates transcription of Krtap4-26: E2f1 [PAZAR, DoRothEA confidence D]